Sulfate assimilation in Paecilomyces variotii

Class: Sulfur metabolism. Proteins placed by automatic annotation (unreviewed entries).

Member: adenylyl-sulfate kinase (EC 2.7.1.25); sulfate adenylyltransferase (EC 2.7.7.4). Genes: MET3 (C8Q69DRAFT_394575, A0A443I478)
  adenosine 5'-phosphosulfate + ATP = 3'-phosphoadenylyl sulfate + ADP + H(+) [RHEA:24152]
  sulfate + ATP + H(+) = adenosine 5'-phosphosulfate + diphosphate [RHEA:18133]
